# Predicted complex LY9-PPIC
Organism: Homo sapiens
Complex Portal accession: CPX-14460

Components:
PPIC (Peptidyl-prolyl cis-trans isomerase C, UniProt P45877)
LY9 (T-lymphocyte surface antigen Ly-9, UniProt Q9HBG7)

hu.MAP: huMAP3_13891.1
Evidence: machine learning method evidence used in automatic assertion (ECO:0008004)